One subsystem of Gut microbiome atlas model msp_0056, a genome-scale metabolic model of unclassified Lachnoclostridium (metagenomic species pangenome msp_0056): 4 reactions.
The model file names no subsystems; reactions are grouped by the subsystem or pathway that their identifiers have in BiGG, VMH, KEGG or MetaCyc, so a group may be only a fragment of its pathway.

- CTP + H+ + 2-Trimethylaminoethylphosphonate <-> PPi + CMP-2-trimethylaminoethylphosphonate in the cytosol. CTP:choline-phosphate cytidylyltransferase (EC 2.7.7.15), no gene assigned.
- Pyruvate + Ciliatine <-> L-Alanine + Phosphonoacetaldehyde in the cytosol. (2-Aminoethyl)phosphonate:pyruvate aminotransferase (EC 2.6.1.37), no gene assigned.
- H2O + Phosphonoacetaldehyde -> Phosphate + Acetaldehyde in the cytosol. 2-Phosphonoacetaldehyde phosphonohydrolase (EC 3.11.1.1), no gene assigned.
- Acetyl-CoA + Demethylphosphinothricin <-> CoA + N-Adpt in the cytosol. acetyl-CoA:demethylphosphinothricin N-acetyltransferase (EC 2.3.1.-, 2.3.1.183), no gene assigned.

Subsystem: Phosphonate and phosphinate metabolism